Regulon: Sobic.003G087600 targets
Species: Sorghum bicolor
Database: PlantRegMap
Method: promoter scan with the factor's binding motif, no further support

Genes with the motif in their promoter (345):
Sobic.001G005800, Sobic.001G015600, Sobic.001G035300, Sobic.001G040500, Sobic.001G044100, Sobic.001G059800, Sobic.001G071000, Sobic.001G097300, Sobic.001G101900, Sobic.001G108700, Sobic.001G110150, Sobic.001G119500, Sobic.001G119600, Sobic.001G122600, Sobic.001G157800, Sobic.001G168800, Sobic.001G184300, Sobic.001G192600, Sobic.001G214000, Sobic.001G218900, Sobic.001G226500, Sobic.001G242200, Sobic.001G253300, Sobic.001G254200, Sobic.001G261496,
Sobic.001G261800, Sobic.001G267400, Sobic.001G281900, Sobic.001G284500, Sobic.001G287800, Sobic.001G290000, Sobic.001G315901, Sobic.001G320800, Sobic.001G320900, Sobic.001G332000, Sobic.001G360000, Sobic.001G361400, Sobic.001G365600, Sobic.001G367100, Sobic.001G392300, Sobic.001G409500, Sobic.001G413300, Sobic.001G414900, Sobic.001G424132, Sobic.001G442300, Sobic.001G453300, Sobic.001G460900, Sobic.001G461000, Sobic.001G462900, Sobic.001G485901,
Sobic.001G510800, Sobic.001G520300, Sobic.002G009700, Sobic.002G011800, Sobic.002G014500, Sobic.002G035200, Sobic.002G035700, Sobic.002G038200, Sobic.002G041333, Sobic.002G055000, Sobic.002G072500, Sobic.002G073900, Sobic.002G080400, Sobic.002G084300, Sobic.002G098850, Sobic.002G108800, Sobic.002G120601, Sobic.002G126800, Sobic.002G127800, Sobic.002G131300, Sobic.002G132701, Sobic.002G134250, Sobic.002G143766, Sobic.002G153200, Sobic.002G159800,
Sobic.002G165300, Sobic.002G173500, Sobic.002G195600, Sobic.002G205800, Sobic.002G222000, Sobic.002G225800, Sobic.002G232200, Sobic.002G242000, Sobic.002G248700, Sobic.002G265500, Sobic.002G267000, Sobic.002G277000, Sobic.002G289250, Sobic.002G297300, Sobic.002G341800, Sobic.002G344000, Sobic.002G347100, Sobic.002G355900, Sobic.002G363200, Sobic.002G377900, Sobic.002G388200, Sobic.002G389500, Sobic.002G389600, Sobic.002G389800, Sobic.002G394700,
Sobic.002G405200, Sobic.002G414500, Sobic.002G417500, Sobic.002G421600, Sobic.003G025500, Sobic.003G027500, Sobic.003G036400, Sobic.003G042900, Sobic.003G051000, Sobic.003G077001, Sobic.003G078100, Sobic.003G090600, Sobic.003G092066, Sobic.003G123950, Sobic.003G129200, Sobic.003G129700, Sobic.003G141050, Sobic.003G150800, Sobic.003G154450, Sobic.003G171100, Sobic.003G174700, Sobic.003G174800, Sobic.003G184765, Sobic.003G186000, Sobic.003G192300,
Sobic.003G194800, Sobic.003G197700, Sobic.003G240000, Sobic.003G276901, Sobic.003G279100, Sobic.003G338250, Sobic.003G358800, Sobic.003G368500, Sobic.003G370300, Sobic.003G385000, Sobic.003G392425, Sobic.004G001600, Sobic.004G007600, Sobic.004G010600, Sobic.004G015000, Sobic.004G019550, Sobic.004G027600, Sobic.004G038800, Sobic.004G048300, Sobic.004G049500, Sobic.004G058100, Sobic.004G058200, Sobic.004G058600, Sobic.004G059300, Sobic.004G068100,
Sobic.004G074900, Sobic.004G081100, Sobic.004G098650, Sobic.004G099050, Sobic.004G113600, Sobic.004G123000, Sobic.004G130200, Sobic.004G132600, Sobic.004G137701, Sobic.004G145300, Sobic.004G147950, Sobic.004G148200, Sobic.004G152400, Sobic.004G157300, Sobic.004G160000, Sobic.004G175500, Sobic.004G195000, Sobic.004G223900, Sobic.004G235750, Sobic.004G261300, Sobic.004G276133, Sobic.004G304625, Sobic.005G000650, Sobic.005G008900, Sobic.005G036700,
Sobic.005G046500, Sobic.005G047100, Sobic.005G058000, Sobic.005G062800, Sobic.005G064000, Sobic.005G073400, Sobic.005G087732, Sobic.005G099150, Sobic.005G100300, Sobic.005G103800, Sobic.005G109400, Sobic.005G112900, Sobic.005G139400, Sobic.005G139800, Sobic.005G140100, Sobic.005G147400, Sobic.005G151000, Sobic.005G152250, Sobic.005G152550, Sobic.005G153900, Sobic.005G157000, Sobic.005G160500, Sobic.005G163400, Sobic.005G163800, Sobic.005G175500,
Sobic.005G176700, Sobic.005G180000, Sobic.005G192901, Sobic.005G195750, Sobic.005G196000, Sobic.005G197100, Sobic.005G198150, Sobic.005G217832, Sobic.005G220400, Sobic.005G220620, Sobic.005G222800, Sobic.005G223200, Sobic.005G226100, Sobic.005G227800, Sobic.006G007800, Sobic.006G024450, Sobic.006G029400, Sobic.006G038000, Sobic.006G038200, Sobic.006G038951, Sobic.006G045700, Sobic.006G063800, Sobic.006G065300, Sobic.006G083050, Sobic.006G088200,
Sobic.006G113700, Sobic.006G128700, Sobic.006G134500, Sobic.006G134900, Sobic.006G146500, Sobic.006G180900, Sobic.006G193801, Sobic.006G204500, Sobic.006G205800, Sobic.006G240500, Sobic.006G278200, Sobic.007G001200, Sobic.007G021000, Sobic.007G027100, Sobic.007G033200, Sobic.007G050500, Sobic.007G076600, Sobic.007G078900, Sobic.007G083300, Sobic.007G085600, Sobic.007G087200, Sobic.007G096800, Sobic.007G112200, Sobic.007G121900, Sobic.007G123800,
Sobic.007G141420, Sobic.007G187300, Sobic.007G192300, Sobic.007G198900, Sobic.007G210100, Sobic.007G216500, Sobic.007G218400, Sobic.007G227401, Sobic.008G013900, Sobic.008G046000, Sobic.008G055300, Sobic.008G056800, Sobic.008G067000, Sobic.008G067800, Sobic.008G068400, Sobic.008G077100, Sobic.008G099500, Sobic.008G120233, Sobic.008G141833, Sobic.008G142000, Sobic.008G143200, Sobic.008G145400, Sobic.008G153700, Sobic.008G161201, Sobic.008G161300,
Sobic.008G176666, Sobic.008G176732, Sobic.008G180701, Sobic.008G182600, Sobic.009G002000, Sobic.009G010150, Sobic.009G039900, Sobic.009G049100, Sobic.009G050600, Sobic.009G056500, Sobic.009G087700, Sobic.009G091200, Sobic.009G099150, Sobic.009G114600, Sobic.009G115700, Sobic.009G122000, Sobic.009G122325, Sobic.009G123000, Sobic.009G125900, Sobic.009G137700, Sobic.009G150300, Sobic.009G154000, Sobic.009G191300, Sobic.009G198100, Sobic.009G206900,
Sobic.009G220900, Sobic.009G227400, Sobic.009G245400, Sobic.009G248500, Sobic.010G000200, Sobic.010G000700, Sobic.010G005000, Sobic.010G010700, Sobic.010G022900, Sobic.010G033000, Sobic.010G034100, Sobic.010G034500, Sobic.010G054000, Sobic.010G056500, Sobic.010G056600, Sobic.010G056800, Sobic.010G056900, Sobic.010G058800, Sobic.010G063566, Sobic.010G071100, Sobic.010G084900, Sobic.010G110601, Sobic.010G117100, Sobic.010G120200, Sobic.010G128700,
Sobic.010G130800, Sobic.010G132900, Sobic.010G133700, Sobic.010G133800, Sobic.010G145100, Sobic.010G152300, Sobic.010G152400, Sobic.010G172800, Sobic.010G184000, Sobic.010G196600, Sobic.010G205700, Sobic.010G208750, Sobic.010G215900, Sobic.010G230500, Sobic.010G230800, Sobic.010G240200, Sobic.010G255600, Sobic.010G276600, Sobic.010G277600, Sobic.010G278700
